Glyoxylate cycle in Mycobacterium helveticum

Class: Carbohydrate metabolism. Proteins placed by automatic annotation (unreviewed entries).

Sub-pathway: (S)-malate from isocitrate
Step 2 of 2: malate synthase (EC 2.3.3.9). Genes: glcB (FPZ47_02285, A0A557Y0K6)
  glyoxylate + acetyl-CoA + H2O = (S)-malate + CoA + H(+) [RHEA:18181]
